[NiFe] hydrogenase maturation in Pyrodictium occultum

Class: Protein modification. Proteins placed by automatic annotation (unreviewed entries).

Member. Genes: CF15_02045 (A0A0V8RU98)
  C-terminal L-cysteinyl-[HypE protein] + carbamoyl phosphate + ATP + H2O = C-terminal S-carboxamide-L-cysteinyl-[HypE protein] + AMP + phosphate + diphosphate + H(+) [RHEA:55636]
